1,6-anhydro-N-acetylmuramate degradation in Rhodothermus profundi

Class: Amino-sugar metabolism. Proteins placed by automatic annotation (unreviewed entries).

Member: anhydro-N-acetylmuramic acid kinase (EC 2.7.1.170). Genes: anmK (SAMN04488087_1633, A0A1M6UBS2)
  1,6-anhydro-N-acetyl-beta-muramate + ATP + H2O = N-acetyl-D-muramate 6-phosphate + ADP + H(+) [RHEA:24952]
